One subsystem of Path2Models BMID000000141970, a genome-scale metabolic model of Cryptosporidium hominis TU502: 8 reactions and 10 genes.
The model assigns no subsystems; reactions are grouped by the KEGG pathway of their KEGG reaction, so a group may be only a fragment of its pathway. Arrows are two-way because the pipeline did not curate directions.

reaction | equation | compartment | EC | gene rule | PMID
D-glyceraldehyde-3-phosphate aldose-ketose-isomerase | glycerone phosphate <-> D-glyceraldehyde 3-phosphate | intracellular | 5.3.1.1 | Chro.10337 [Chro_10337] or MetaCyc_CHRO_10337_MONOMER | -
ATP:1-phosphatidyl-1D-myo-inositol-4-phosphate 5-phosphotransferase | H(+) + 1-phosphatidyl-1D-myo-inositol 3,4-bisphosphate + ADP <-> 1-phosphatidyl-1D-myo-inositol 4-phosphate + ATP | intracellular | 2.7.1.154, 2.7.1.68 | Chro.80381 [Chro_80381] or MetaCyc_CHRO_80381_MONOMER | -
ATP:1-Phosphatidyl-1D-myo-inositol 4-phosphotransferase | H(+) + 1-phosphatidyl-1D-myo-inositol 4-phosphate + ADP <-> ATP + a 1-phosphatidyl-1D-myo-inositol | intracellular | 2.7.1.67 | Chro.80518 [Chro_80518] or MetaCyc_CHRO_80518_MONOMER | -
ATP:1-phosphatidyl-1D-myo-inositol 3-phosphotransferase | H(+) + 1-phosphatidyl-1D-myo-inositol 5-phosphate(3-) + ADP <-> ATP + a 1-phosphatidyl-1D-myo-inositol | intracellular | 2.7.1.137 | Chro.60213 [Chro_60213] | -
CDP-diacylglycerol:myo-inositol 3-phosphatidyltransferase | H(+) + CMP + a 1-phosphatidyl-1D-myo-inositol <-> myo-inositol + a CDP-diacylglycerol | intracellular | 2.7.8.11 | Chro.80072 [Chro_80072] or MetaCyc_CHRO_80072_MONOMER | -
1-Phosphatidyl-1D-myo-inositol 3-phosphate 3-phosphohydrolase | H2O + 1-phosphatidyl-1D-myo-inositol 5-phosphate(3-) <-> a 1-phosphatidyl-1D-myo-inositol + phosphate | intracellular | 3.1.3.-, 3.1.3.64 | Chro.60213 [Chro_60213] | -
Phosphatidyl-myo-inositol-4,5-bisphosphate 4-phosphohydrolase | H2O + 1-phosphatidyl-1D-myo-inositol 3,4-bisphosphate <-> 1-phosphatidyl-1D-myo-inositol 4-phosphate + phosphate | intracellular | 3.1.3.36, 3.1.3.64 | Chro.80381 [Chro_80381] | -
1-Phosphatidyl-1D-myo-inositol-4,5-bisphosphate inositoltrisphosphohydrolase | H2O + 1-phosphatidyl-1D-myo-inositol 3,4-bisphosphate <-> H(+) + 1D-myo-inositol 1,4,5-trisphosphate + 1,2-diacyl-sn-glycerol | intracellular | 3.1.4.11 | Chro.40288 [Chro_40288] | -

Subsystem: Inositol phosphate metabolism